1,6-anhydro-N-acetylmuramate degradation in Pacificimonas flava

Class: Amino-sugar metabolism. Proteins placed by automatic annotation (unreviewed entries).

Member: anhydro-N-acetylmuramic acid kinase (EC 2.7.1.170). Genes: anmK (C725_0229, M2TCD6), anmK (B5C34_11525, A0A219B8F3)
  1,6-anhydro-N-acetyl-beta-muramate + ATP + H2O = N-acetyl-D-muramate 6-phosphate + ADP + H(+) [RHEA:24952]
